Lipoprotein biosynthesis (signal peptide cleavage) in Ruegeria denitrificans

Class: Protein modification. Proteins placed by automatic annotation (unreviewed entries).

Other members. Genes: lspA (RUE5091_02908, A0A0P1IDQ0)
